Mevalonate pathway

Organism: Ipomoea triloba
Source: Plant Reactome R-ITR-1119615; GO: isoprenoid biosynthetic process (GO:0008299)

Inferred computationally, by protein orthology, from the curated rice pathway; names of forms and residue numbers follow that pathway's proteins.

Parent pathway: Secondary metabolism

Steps, following the curated links (steps without a link are placed after those that make their inputs):

Step 1. Acetyl-CoA C-acetyltransferase
Equation: 2 Ac-CoA -> ACA-CoA + CoA-SH
Location: cytosol
Catalysed by: Homologues of acetyl-CoA acetyltransferase (LOC_OS09G07830.1), acetyl-CoA C-acetyltransferase activity (EC 2.3.1.9)
Where:
  Ac-CoA = acetyl-CoA(4-)
  ACA-CoA = acetoacetyl-CoA(4-)
  CoA-SH = coenzyme A(4-)
  Homologues of acetyl-CoA acetyltransferase (LOC_OS09G07830.1) = any of LOC115996356, LOC116030936, LOC116006403
Followed by: step 2

Step 2. Hydroxymethylglutaryl-CoA synthase
Equation: ACA-CoA + Ac-CoA + H2O -> bHMG-CoA + CoA-SH
Location: cytosol
Catalysed by: Homologues of hydroxymethylglutaryl-CoA synthase (LOC_OS03G02710.1), hydroxymethylglutaryl-CoA synthase activity (EC 2.3.3.10)
Where:
  bHMG-CoA = (3S)-3-hydroxy-3-methylglutaryl-CoA(5-)
  Homologues of hydroxymethylglutaryl-CoA synthase (LOC_OS03G02710.1) = any of LOC116002030, LOC116027295
Followed by: step 3

Step 3. Hydroxymethylglutaryl-CoA reductase (NADPH)
Equation: bHMG-CoA + 2 NADPH -> CoA-SH + 2 NADP+ + (R)-mevalonate
Location: cytosol
Catalysed by: hydroxymethylglutaryl-CoA reductase, hydroxymethylglutaryl-CoA reductase (NADPH) activity (EC 1.1.1.34)
Where:
  (R)-mevalonate = mevalonic acid
  hydroxymethylglutaryl-CoA reductase = any of Homologues of 3-hydroxy-3-methylglutaryl-coenzyme A reductase (LOC_OS08G40180.1), LOC116013453
  Homologues of 3-hydroxy-3-methylglutaryl-coenzyme A reductase (LOC_OS08G40180.1) = any of LOC115999126, LOC115999210, LOC116031547, LOC115999661, LOC115999417, LOC115998205, LOC115998206, LOC116020998, LOC116025432, LOC116013453
Followed by: step 4

Step 4. mevalonate kinase
Equation: (R)-mevalonate + ATP -> MVA5P + ADP
Location: cytosol
Catalysed by: Homologues of phosphomevalonate kinase (LOC_OS10G18220.1), mevalonate kinase activity (EC 2.7.1.36)
Where:
  MVA5P = (R)-5-phosphonatomevalonate(3-)
  Homologues of phosphomevalonate kinase (LOC_OS10G18220.1) = any of LOC116022590, LOC116018734

Step 5. diphosphomevalonate decarboxylase
Equation: MVA5PP + ATP -> Pi + CO2 + ADP + IPPP
Location: cytosol
Catalysed by: Homologues of GHMP kinases ATP-binding protein (LOC_OS02G01920.1), diphosphomevalonate decarboxylase activity (EC 4.1.1.33)
Where:
  MVA5PP = (R)-5-diphosphonatomevalonate(4-)
  IPPP = isopentenyl diphosphate(3-)
  Homologues of GHMP kinases ATP-binding protein (LOC_OS02G01920.1) = any of LOC116018937, LOC116012667
Leads on, in another pathway, to: Isopentenyl-diphosphate delta-isomerase (in Methylerythritol phosphate pathway)

Step 6. isopentenyl-diphosphate delta-isomerase
Equation: IPPP -> DMAPP
Location: plastid stroma
Catalysed by: Homologues of hydrolase (LOC_OS05G34180.1), isopentenyl-diphosphate delta-isomerase activity (EC 5.3.3.2)
Where:
  DMAPP = prenyl diphosphate
  Homologues of hydrolase (LOC_OS05G34180.1) = any of LOC116005363, LOC116022372
Follows, from another pathway: 1-hydroxy-2-methyl-2-(E)-butenyl 4-diphosphate+NAD(P)H+H+->delta3-isopentenyl-PP+NAD(P)++H2O (in Methylerythritol phosphate pathway)

Participating genes (21): LOC115996356, LOC115998205, LOC115998206, LOC115999126, LOC115999210, LOC115999417, LOC115999661, LOC116002030, LOC116005363, LOC116006403, LOC116012667, LOC116013453, LOC116018734, LOC116018937, LOC116020998, LOC116022372, LOC116022590, LOC116025432, LOC116027295, LOC116030936, LOC116031547